Phenylalanine, tyrosine and tryptophan biosynthesis in Naumovozyma dairenensis (strain ATCC 10597 / BCRC 20456 / CBS 421 / NBRC 0211 / NRRL Y-12639)
Subsystem of Path2Models BMID000000142066, a genome-scale metabolic model of Naumovozyma dairenensis (strain ATCC 10597 / BCRC 20456 / CBS 421 / NBRC 0211 / NRRL Y-12639). It holds 26 reactions and 16 genes.
The model assigns no subsystems; reactions are grouped by the KEGG pathway of their KEGG reaction, so a group may be only a fragment of its pathway. Arrows are two-way because the pipeline did not curate directions.

reaction | equation | compartment | EC | gene rule | PMID
L-tyrosine:2-oxoglutarate aminotransferase | 2-oxoglutarate + L-tyrosine zwitterion <-> 3-(4-hydroxyphenyl)pyruvate + L-glutamate | intracellular | 2.6.1.1, 2.6.1.5, 2.6.1.57, 2.6.1.9 | ARO8 [NDAI_0I02830] or AAT2 [NDAI_0E01910] or NDAI0K02720 [NDAI_0K02720] or HIS5 [NDAI_0B03730] | -
Prephenate:NADP+ oxidoreductase(decarboxylating) | CO(2) + 3-(4-hydroxyphenyl)pyruvate + NADPH <-> NADP(+) + prephenate | intracellular | 1.3.1.13, 1.3.1.43 | TYR1 [NDAI_0C05850] or LOC1 [NDAI_0B02170] | -
Shikimate:NADP+ 3-oxidoreductase | H(+) + NADPH + 3-Dehydroshikimate <-> NADP(+) + shikimate | intracellular | 1.1.1.25, 1.1.1.282 | NDAI0B02540 [NDAI_0B02540] | -
ATP:shikimate 3-phosphotransferase | H(+) + 3-phosphoshikimate + ADP <-> ATP + shikimate | intracellular | 2.7.1.71 | NDAI0B02540 [NDAI_0B02540] | -
Shikimate:pyrroloquinoline-quinone 3-oxidoreductase | 3-Dehydroshikimate + pyrroloquinoline quinol(3-) <-> pyrroloquinoline quinone + shikimate | intracellular | 1.1.5.8, 1.1.99.25 | NDAI0B02540 [NDAI_0B02540] | -
shikimate:NAD+ 3-oxidoreductase | H(+) + NADH(2-) + 3-Dehydroshikimate <-> shikimate + NAD(+) | intracellular | 1.1.1.-, 1.1.1.25, 1.1.1.282 | NDAI0B02540 [NDAI_0B02540] | -
L-phenylalanine:NAD+ oxidoreductase (deaminating) | H2O + NAD(+) + L-phenylalanine <-> H(+) + NADH(2-) + NH4(+) + keto-phenylpyruvate | intracellular | 1.4.1.20, 1.4.1.9 | HIS5 [NDAI_0B03730] or AAT2 [NDAI_0E01910] or ARO8 [NDAI_0I02830] or NDAI0K02720 [NDAI_0K02720] | -
Prephenate:NAD+ oxidoreductase(decarboxylating) | prephenate + NAD(+) <-> NADH(2-) + CO(2) + 3-(4-hydroxyphenyl)pyruvate | intracellular | 1.3.1.12, 1.3.1.43, 1.3.1.52 | TYR1 [NDAI_0C05850] or LOC1 [NDAI_0B02170] | -
L-Tyrosine:oxygen oxidoreductase (deaminating) | H(+) + H2O + dioxygen + L-tyrosine zwitterion <-> H(+) + NH4(+) + 3-(4-hydroxyphenyl)pyruvate + hydrogen peroxide | intracellular | 1.4.3.2 | HIS5 [NDAI_0B03730] or AAT2 [NDAI_0E01910] or ARO8 [NDAI_0I02830] or NDAI0K02720 [NDAI_0K02720] | -
L-tyrosine:pyruvate aminotransferase | pyruvate + L-tyrosine zwitterion <-> 3-(4-hydroxyphenyl)pyruvate + L-alanine zwitterion | intracellular | 2.6.1.58 | HIS5 [NDAI_0B03730] or AAT2 [NDAI_0E01910] or ARO8 [NDAI_0I02830] or NDAI0K02720 [NDAI_0K02720] | -
L-phenylalanine:pyruvate aminotransferase | pyruvate + L-phenylalanine <-> keto-phenylpyruvate + L-alanine zwitterion | intracellular | 2.6.1.58 | HIS5 [NDAI_0B03730] or AAT2 [NDAI_0E01910] or ARO8 [NDAI_0I02830] or NDAI0K02720 [NDAI_0K02720] | -
L-Phenylalanine:2-oxoglutarate aminotransferase | 2-oxoglutarate + L-phenylalanine <-> keto-phenylpyruvate + L-glutamate | intracellular | 2.6.1.1, 2.6.1.24, 2.6.1.42, 2.6.1.5, 2.6.1.57, 2.6.1.58, 2.6.1.60, 2.6.1.7, 2.6.1.9 | ARO8 [NDAI_0I02830] or HIS5 [NDAI_0B03730] or AAT2 [NDAI_0E01910] or NDAI0K02720 [NDAI_0K02720] | -
Chorismate pyruvate-lyase (amino-accepting) | H(+) + anthranilate + pyruvate + L-glutamate <-> chorismate(2-) + L-glutamine zwitterion | intracellular | 4.1.3.27 | TRP2 [NDAI_0A01740] | -
5-O-(1-Carboxyvinyl)-3-phosphoshikimate phosphate-lyase (chorismate-forming) | chorismate(2-) + phosphate <-> 5-O-(1-carboxylatovinyl)-3-phosphonatoshikimate | intracellular | 4.2.3.5 | ARO2 [NDAI_0H03370] | -
Phosphoenolpyruvate:3-phosphoshikimate 5-O-(1-carboxyvinyl)-transferase | 3-phosphoshikimate + phosphoenolpyruvate <-> 5-O-(1-carboxylatovinyl)-3-phosphonatoshikimate + phosphate | intracellular | 2.5.1.19 | NDAI0B02540 [NDAI_0B02540] | -
chorismate pyruvate-lyase (amino-accepting; anthranilate-forming) | H(+) + anthranilate + H2O + pyruvate <-> NH4(+) + chorismate(2-) | intracellular | 4.1.3.27 | TRP2 [NDAI_0A01740] | -
Chorismate pyruvatemutase | chorismate(2-) <-> prephenate | intracellular | 5.4.99.5 | ARO7 [NDAI_0A05230] | -
prephenate hydro-lyase (decarboxylating; phenylpyruvate-forming) | H(+) + prephenate <-> CO(2) + H2O + keto-phenylpyruvate | intracellular | 1.3.1.12, 4.2.1.51, 4.2.1.91 | PHA2 [NDAI_0G01530] | -
L-arogenate hydro-lyase (decarboxylating; L-phenylalanine-forming) | H(+) + L-arogenate(1-) <-> CO(2) + H2O + L-phenylalanine | intracellular | 4.2.1.51, 4.2.1.91 | PHA2 [NDAI_0G01530] | -
L-Phenylalanine:oxygen oxidoreductase (deaminating) | H2O + dioxygen + L-phenylalanine <-> NH4(+) + keto-phenylpyruvate + hydrogen peroxide | intracellular | 1.4.3.2 | HIS5 [NDAI_0B03730] or AAT2 [NDAI_0E01910] or ARO8 [NDAI_0I02830] or NDAI0K02720 [NDAI_0K02720] | -
L-serine hydro-lyase [adding 1-C-(indol-3-yl)glycerol 3-phosphate; L-tryptophan and glyceraldehyde-3-phosphate-forming] | H2O + D-glyceraldehyde 3-phosphate + L-tryptophan zwitterion <-> L-serine + (1S,2R)-1-C-(indol-3-yl)glycerol 3-phosphate(2-) | intracellular | 4.2.1.20 | TRP5 [NDAI_0H00580] | -
Phosphoenolpyruvate:D-erythrose-4-phosphate C-(1-carboxyvinyl)transferase (phosphate hydrolysing, 2-carboxy-2-oxoethyl-forming) | H2O + D-erythrose 4-phosphate(2-) + phosphoenolpyruvate <-> 7-phospho-2-dehydro-3-deoxy-D-arabino-heptonate + phosphate | intracellular | 2.5.1.54, 4.1.2.15 | ARO3 [NDAI_0A05730] or ARO4 [NDAI_0F02150] | -
2-Dehydro-3-deoxy-D-arabino-heptonate 7-phosphate phosphate-lyase (cyclyzing) | (-)-3-dehydroquinate + phosphate <-> 7-phospho-2-dehydro-3-deoxy-D-arabino-heptonate | intracellular | 4.2.3.4, 4.6.1.3 | NDAI0B02540 [NDAI_0B02540] | -
N-(5-Phospho-D-ribosyl)anthranilate:pyrophosphate phosphoribosyl-transferase | anthranilate + 5-phosphoribosyl diphosphate <-> diphosphate(3-) + N-(5-phosphonato-beta-D-ribosyl)anthranilate | intracellular | 2.4.2.18 | TRP4 [NDAI_0B05510] | -
N-(5-Phospho-beta-D-ribosyl)anthranilate ketol-isomerase | N-(5-phosphonato-beta-D-ribosyl)anthranilate <-> 1-(2-carboxylatophenylamino)-1-deoxy-D-ribulose 5-phosphate(3-) | intracellular | 5.3.1.24 | TRP1 [NDAI_0G01570] | -
3-Dehydroquinate hydro-lyase | H2O + 3-Dehydroshikimate <-> (-)-3-dehydroquinate | intracellular | 4.2.1.10 | NDAI0B02540 [NDAI_0B02540] | -

Genes: ARO8, AAT2, NDAI0K02720, HIS5, TRP5, ARO3, ARO4, ARO2, TRP1, TRP4, TRP2, ARO7, PHA2, TYR1, LOC1, NDAI0B02540